# Traf2
Organism: Rattus norvegicus (translated from human by orthology)
Modification: ubiquitination

Substrates and sites (the sources may list a subunit or partner of the modifying enzyme):
1. Map3k7: Lys158 [SIGNOR; PMID 20038579]